Tetrahydrofolate interconversion in Bifidobacterium eulemuris

Class: One-carbon metabolism. Proteins placed by automatic annotation (unreviewed entries).

Member: glycine hydroxymethyltransferase (EC 2.1.2.1). Genes: glyA (BE0216_02940, A0A7L9SSC0)
  (6R)-5,10-methylene-5,6,7,8-tetrahydrofolate + glycine + H2O = (6S)-5,6,7,8-tetrahydrofolate + L-serine [RHEA:15481]
Member: methenyltetrahydrofolate cyclohydrolase (EC 3.5.4.9); methylenetetrahydrofolate dehydrogenase (NADP(+)) (EC 1.5.1.5). Genes: folD (BE0216_02645, A0A261GC22)
  (6R)-5,10-methenyltetrahydrofolate + H2O = (6R)-10-formyltetrahydrofolate + H(+) [RHEA:23700]
  (6R)-5,10-methylene-5,6,7,8-tetrahydrofolate + NADP(+) = (6R)-5,10-methenyltetrahydrofolate + NADPH [RHEA:22812]
Other members. Genes: BE0216_08640 (A0A261G0I4)
